Pathway: Citrate cycle (TCA cycle) - Streptomyces gardneri
KEGG pathway sgx00020
Organism: Streptomyces gardneri (Prokaryotes > Bacteria > Actinomycetota > Streptomyces)
Projected from a reference pathway through KEGG orthologs, so not all of it need apply to this organism.
Class: Metabolism > Carbohydrate metabolism

## Citrate cycle (TCA cycle, Krebs cycle) (module M00009, complete in this genome)
(1) Acetyl-CoA + Oxaloacetate <=> Citrate. Citrate + CoA <=> Acetyl-CoA + H2O + Oxaloacetate (R00351, EC 2.3.3.1). Catalysed by citrate synthase: H4W23_14655, H4W23_23205.
(2) Citrate <=> Isocitrate. Citrate <=> cis-Aconitate + H2O (R01325, EC 4.2.1.3). Catalysed by aconitate hydratase: acnA (H4W23_30180). Then: Isocitrate <=> cis-Aconitate + H2O (R01900, EC 4.2.1.3). Catalysed by aconitate hydratase: acnA. Alternatively: Citrate <=> Isocitrate (R01324, EC 4.2.1.3). Catalysed by aconitate hydratase: acnA.
(3) Isocitrate => 2-Oxoglutarate. Isocitrate + NADP+ <=> Oxalosuccinate + NADPH + H+ (R01899, EC 1.1.1.42). Catalysed by isocitrate dehydrogenase: H4W23_04620. Then: Oxalosuccinate <=> 2-Oxoglutarate + CO2 (R00268, EC 1.1.1.42). Catalysed by isocitrate dehydrogenase: H4W23_04620. Alternatively: Isocitrate + NADP+ <=> 2-Oxoglutarate + CO2 + NADPH + H+ (R00267, EC 1.1.1.42). Catalysed by isocitrate dehydrogenase: H4W23_04620.
(4) 2-Oxoglutarate + Enzyme N6-(lipoyl)lysine => [Dihydrolipoyllysine-residue succinyltransferase] S-succinyldihydrolipoyllysine. 2-Oxoglutarate + Thiamin diphosphate <=> 3-Carboxy-1-hydroxypropyl-ThPP + CO2 (R00621, EC 1.2.4.2). Catalysed by multifunctional 2-oxoglutarate metabolism enzyme: H4W23_27100. Then: 3-Carboxy-1-hydroxypropyl-ThPP + Enzyme N6-(lipoyl)lysine <=> [Dihydrolipoyllysine-residue succinyltransferase] S-succinyldihydrolipoyllysine + Thiamin diphosphate (R03316, EC 1.2.4.2). Catalysed by multifunctional 2-oxoglutarate metabolism enzyme: H4W23_27100. Alternatively: 2-Oxoglutarate + Enzyme N6-(lipoyl)lysine <=> [Dihydrolipoyllysine-residue succinyltransferase] S-succinyldihydrolipoyllysine + CO2 (R01700, EC 1.2.4.2). Catalysed by multifunctional 2-oxoglutarate metabolism enzyme: H4W23_27100.
(5) [Dihydrolipoyllysine-residue succinyltransferase] S-succinyldihydrolipoyllysine <=> Succinyl-CoA + Enzyme N6-(dihydrolipoyl)lysine. Succinyl-CoA + Enzyme N6-(dihydrolipoyl)lysine <=> CoA + [Dihydrolipoyllysine-residue succinyltransferase] S-succinyldihydrolipoyllysine (R02570, EC 2.3.1.61). Catalysed by multifunctional 2-oxoglutarate metabolism enzyme: H4W23_27100.
(6) Enzyme N6-(dihydrolipoyl)lysine <=> Enzyme N6-(lipoyl)lysine. Enzyme N6-(dihydrolipoyl)lysine + NAD+ <=> Enzyme N6-(lipoyl)lysine + NADH + H+ (R07618, EC 1.8.1.4). Catalysed by dihydrolipoyl dehydrogenase: lpdA (H4W23_11030), lpdA (H4W23_20715).
* Alternative to steps 4-5: 2-Oxoglutarate <=> Succinyl-CoA. 2 Reduced ferredoxin + Succinyl-CoA + CO2 + 2 H+ <=> 2 Oxidized ferredoxin + 2-Oxoglutarate + CoA (R01197, EC 1.2.7.11, 1.2.7.3). Catalysed by 2-oxoglutarate/2-oxoacid ferredoxin oxidoreductase subunit alpha: H4W23_23810; 2-oxoglutarate/2-oxoacid ferredoxin oxidoreductase subunit beta: H4W23_23805.
(7) Succinyl-CoA <=> Succinate. ATP + Succinate + CoA <=> ADP + Orthophosphate + Succinyl-CoA (R00405, EC 6.2.1.5). Catalysed by succinyl-CoA synthetase alpha subunit: sucD (H4W23_24740); succinyl-CoA synthetase beta subunit: sucC (H4W23_24735).
(8) Succinate <=> Fumarate. Quinone + Succinate <=> Hydroquinone + Fumarate (R02164, EC 1.3.5.1). Catalysed by succinate dehydrogenase flavoprotein subunit: H4W23_35635, H4W23_24980, H4W23_26230; succinate dehydrogenase iron-sulfur subunit: H4W23_35640, H4W23_24975, H4W23_26225; succinate dehydrogenase cytochrome b subunit: H4W23_35630, sdhC (H4W23_24990); succinate dehydrogenase membrane anchor subunit: H4W23_24985.
(9) Fumarate <=> (S)-Malate. (S)-Malate <=> Fumarate + H2O (R01082, EC 4.2.1.2). Catalysed by fumarate hydratase, class I: H4W23_26095; fumarate hydratase, class II: H4W23_26070.
(10) (S)-Malate <=> Oxaloacetate. (S)-Malate + NAD+ <=> Oxaloacetate + NADH + H+ (R00342, EC 1.1.1.37). Catalysed by malate dehydrogenase: H4W23_24810.

## Pyruvate oxidation, pyruvate => acetyl-CoA (module M00307, complete in this genome)
(1) Pyruvate + Thiamin diphosphate => 2-(alpha-Hydroxyethyl)thiamine diphosphate. Pyruvate + Thiamin diphosphate <=> 2-(alpha-Hydroxyethyl)thiamine diphosphate + CO2 (R00014, EC 1.2.4.1). Catalysed by pyruvate dehydrogenase E1 component subunit alpha: pdhA (H4W23_34655); pyruvate dehydrogenase E1 component subunit beta: H4W23_34650; pyruvate dehydrogenase E1 component: aceE (H4W23_11045), aceE (H4W23_12290).
(2) 2-(alpha-Hydroxyethyl)thiamine diphosphate + Enzyme N6-(lipoyl)lysine <=> [Dihydrolipoyllysine-residue acetyltransferase] S-acetyldihydrolipoyllysine + Thiamin diphosphate (R03270, EC 1.2.4.1). Catalysed by pyruvate dehydrogenase E1 component subunit alpha: pdhA; pyruvate dehydrogenase E1 component subunit beta: H4W23_34650; pyruvate dehydrogenase E1 component: aceE.
(3) [Dihydrolipoyllysine-residue acetyltransferase] S-acetyldihydrolipoyllysine <=> Acetyl-CoA + Enzyme N6-(dihydrolipoyl)lysine. Acetyl-CoA + Enzyme N6-(dihydrolipoyl)lysine <=> CoA + [Dihydrolipoyllysine-residue acetyltransferase] S-acetyldihydrolipoyllysine (R02569, EC 2.3.1.12). Catalysed by pyruvate dehydrogenase E2 component (dihydrolipoyllysine-residue acetyltransferase): sucB (H4W23_11035).
* Alternative to steps 1-3: Pyruvate => Acetyl-CoA. Pyruvate + CoA + NAD+ <=> Acetyl-CoA + CO2 + NADH + H+ (R00209, EC 1.2.1.104). Catalysed by pyruvate dehydrogenase E1 component subunit alpha: pdhA; pyruvate dehydrogenase E1 component subunit beta: H4W23_34650; pyruvate dehydrogenase E1 component: aceE; dihydrolipoyl dehydrogenase: lpdA; pyruvate dehydrogenase E2 component (dihydrolipoyllysine-residue acetyltransferase): sucB. Alternatively: 2 Reduced ferredoxin + Acetyl-CoA + CO2 + 2 H+ <=> 2 Oxidized ferredoxin + Pyruvate + CoA (R01196, EC 1.2.7.11). Catalysed by 2-oxoglutarate/2-oxoacid ferredoxin oxidoreductase subunit alpha: H4W23_23810; 2-oxoglutarate/2-oxoacid ferredoxin oxidoreductase subunit beta: H4W23_23805.
(4) Enzyme N6-(dihydrolipoyl)lysine <=> Enzyme N6-(lipoyl)lysine. Reaction R07618 (lpdA), as in step 6 of module M00009.

## Further reactions
* Oxaloacetate => Phosphoenolpyruvate. GTP + Oxaloacetate <=> GDP + Phosphoenolpyruvate + CO2 (R00431, EC 4.1.1.32). Catalysed by phosphoenolpyruvate carboxykinase (GTP): H4W23_25810.
* Oxaloacetate => Phosphoenolpyruvate. ITP + Oxaloacetate <=> IDP + Phosphoenolpyruvate + CO2 (R00726, EC 4.1.1.32). Catalysed by phosphoenolpyruvate carboxykinase (GTP): H4W23_25810.
* Pyruvate => Oxaloacetate. ATP + Pyruvate + HCO3- <=> ADP + Orthophosphate + Oxaloacetate (R00344, EC 6.4.1.1). Catalysed by pyruvate carboxylase: H4W23_37520.

## Modules complete in this genome
* Citrate cycle, first carbon oxidation, oxaloacetate => 2-oxoglutarate (M00010)
* Citrate cycle, second carbon oxidation, 2-oxoglutarate => oxaloacetate (M00011)
* Gluconeogenesis, oxaloacetate => fructose-6P (M00003)
* Citrate cycle (TCA cycle, Krebs cycle) (M00009)
* Pyruvate oxidation, pyruvate => acetyl-CoA (M00307)
